MapMan bin: Protein homeostasis > ubiquitin-proteasome system > 26S proteasome > 20S core particle > beta-type components
Species: Chara braunii
Database: MapMan bin assignment (PLAZA 5.0)
Identifier: 19.2.5.1.2
Parent bin: Protein homeostasis > ubiquitin-proteasome system > 26S proteasome > 20S core particle
Child terms with annotated genes: Protein homeostasis > ubiquitin-proteasome system > 26S proteasome > 20S core particle > beta-type components > component beta type-1 (1); Protein homeostasis > ubiquitin-proteasome system > 26S proteasome > 20S core particle > beta-type components > component beta type-2 (1); Protein homeostasis > ubiquitin-proteasome system > 26S proteasome > 20S core particle > beta-type components > component beta type-3 (1); Protein homeostasis > ubiquitin-proteasome system > 26S proteasome > 20S core particle > beta-type components > component beta type-4 (1); Protein homeostasis > ubiquitin-proteasome system > 26S proteasome > 20S core particle > beta-type components > component beta type-5 (2); Protein homeostasis > ubiquitin-proteasome system > 26S proteasome > 20S core particle > beta-type components > component beta type-6 (1); Protein homeostasis > ubiquitin-proteasome system > 26S proteasome > 20S core particle > beta-type components > component beta type-7 (1)

Protein homeostasis > ubiquitin-proteasome system > 26S proteasome > 20S core particle > beta-type components > component beta type-1 (1):
CBR_g55787

Protein homeostasis > ubiquitin-proteasome system > 26S proteasome > 20S core particle > beta-type components > component beta type-2 (1):
CBR_g50853

Protein homeostasis > ubiquitin-proteasome system > 26S proteasome > 20S core particle > beta-type components > component beta type-3 (1):
CBR_g8584

Protein homeostasis > ubiquitin-proteasome system > 26S proteasome > 20S core particle > beta-type components > component beta type-4 (1):
CBR_g31992

Protein homeostasis > ubiquitin-proteasome system > 26S proteasome > 20S core particle > beta-type components > component beta type-5 (2):
CBR_g23349, CBR_g34466

Protein homeostasis > ubiquitin-proteasome system > 26S proteasome > 20S core particle > beta-type components > component beta type-6 (1):
CBR_g21847

Protein homeostasis > ubiquitin-proteasome system > 26S proteasome > 20S core particle > beta-type components > component beta type-7 (1):
CBR_g38541
